Sulfur metabolism - Streptobacillus moniliformis
KEGG pathway smf00920
Organism: Streptobacillus moniliformis (Prokaryotes > Bacteria > Fusobacteriota > Streptobacillus)
Derived from the reference map by orthology, which does not show that the pathway is active here.
Only part of this genome's gene assignments is listed here.
Class: Metabolism > Energy metabolism

Reactions
- 3'-Phosphoadenylyl sulfate => Adenylyl sulfate. 3'-Phosphoadenylyl sulfate + H2O <=> Adenylyl sulfate + Orthophosphate (R00508, EC 3.1.3.7). Catalysed by bifunctional oligoribonuclease and PAP phosphatase NrnA: Smon_0983.
